Glyoxylate and dicarboxylate metabolism in Meiothermus ruber DSM 1279
Subsystem of EMBL GEMs Meiothermus ruber DSM 1279, a genome-scale metabolic model of Meiothermus ruber DSM 1279. It holds 5 reactions and 7 genes.
The model file names no subsystems; reactions are grouped by the subsystem or pathway that their identifiers have in BiGG, VMH, KEGG or MetaCyc, so a group may be only a fragment of its pathway.

- Glycolate + O2 -> Glyoxylate + Hydrogen peroxide in the cytosol. Glycolate oxidase (EC 1.1.3.15), encoded by WP_013013009.1 or (WP_013013009.1 and WP_013015000.1 and WP_013015002.1).
- Glyoxylate + H2O + NAD+ -> 2 H+ + NADH + Oxalate in the cytosol. Glyoxylate oxidase, encoded by WP_013014484.1.
- Glyoxylate + H2O + O2 -> H+ + Hydrogen peroxide + Oxalate in the cytosol. Glyoxylate dehydrogenase (EC 1.2.3.5), encoded by WP_013012693.1.
- Glyoxylate + L-Serine <-> Glycine + Hydroxypyruvate in the cytosol. Serine-glyoxilate aminotransferase (EC 2.6.1.45), encoded by WP_015586260.1.
- Glycine + H2O + O2 -> Glyoxylate + Hydrogen peroxide + Ammonium in the cytosol. Glycine oxidase (EC 1.4.3.19, 1.4.3.3), encoded by WP_013014297.1.

Genes: WP_013014484.1, WP_013012693.1, WP_013013009.1, WP_013015000.1, WP_013015002.1, WP_013014297.1, WP_015586260.1